UMP biosynthesis via salvage pathway in Myxococcus llanfairpwllgwyngyllgogerychwyrndrobwllllantysiliogogogochensis

Class: Pyrimidine metabolism. Proteins placed by automatic annotation (unreviewed entries).

Sub-pathway: UMP from uracil
Step 1 of 1: uracil phosphoribosyltransferase (EC 2.4.2.9). Genes: upp (FJV41_33680, A0A540WRA5)
  UMP + diphosphate = 5-phospho-alpha-D-ribose 1-diphosphate + uracil [RHEA:13017]

Sub-pathway: UMP from uridine
Step 1 of 1: uridine/cytidine kinase (EC 2.7.1.48). Genes: udk (FJV41_18020, A0A540WZW1)
  cytidine + ATP = CMP + ADP + H(+) [RHEA:24674]
  uridine + ATP = UMP + ADP + H(+) [RHEA:16825]
